Pathway: Novobiocin biosynthesis - Arthrobacter citreus
KEGG pathway acit00401
Organism: Arthrobacter citreus (Prokaryotes > Bacteria > Actinomycetota > Arthrobacter)
Derived from the reference map by orthology, which does not show that the pathway is active here.
Class: Metabolism > Biosynthesis of other secondary metabolites

Reactions:
* L-Tyrosine <=> 3-(4-Hydroxyphenyl)pyruvate. L-Tyrosine + 2-Oxoglutarate <=> 3-(4-Hydroxyphenyl)pyruvate + L-Glutamate (R00734, EC 2.6.1.1, 2.6.1.9). Catalysed by aspartate aminotransferase: HPK19_03050; histidinol-phosphate aminotransferase: HPK19_09165.
* Prephenate => 3-(4-Hydroxyphenyl)pyruvate. Prephenate + NAD+ <=> 3-(4-Hydroxyphenyl)pyruvate + CO2 + NADH + H+ (R01728, EC 1.3.1.12). Catalysed by prephenate dehydrogenase: HPK19_23885.
